UDP-N-acetyl-alpha-D-glucosamine biosynthesis in Sulfuriferula nivalis

Class: Nucleotide-sugar biosynthesis. Proteins placed by automatic annotation (unreviewed entries).

Sub-pathway: UDP-N-acetyl-alpha-D-glucosamine from N-acetyl-alpha-D-glucosamine 1-phosphate
Step 1 of 1: UDP-N-acetylglucosamine diphosphorylase (EC 2.7.7.23); glucosamine-1-phosphate N-acetyltransferase (EC 2.3.1.157). Genes: glmU (SFSGTM_31780, A0A809SIT9)
  N-acetyl-alpha-D-glucosamine 1-phosphate + UTP + H(+) = UDP-N-acetyl-alpha-D-glucosamine + diphosphate [RHEA:13509]
  alpha-D-glucosamine 1-phosphate + acetyl-CoA = N-acetyl-alpha-D-glucosamine 1-phosphate + CoA + H(+) [RHEA:13725]
